L-lysine degradation via saccharopine pathway in Roseinatronobacter monicus

Class: Amino-acid degradation. Proteins placed by automatic annotation (unreviewed entries).

Sub-pathway: glutaryl-CoA from L-lysine
Step 6 of 6: dihydrolipoyllysine-residue succinyltransferase (EC 2.3.1.61). Genes: BD293_1943 (A0A543KE02)
  N(6)-[(R)-dihydrolipoyl]-L-lysyl-[protein] + succinyl-CoA = N(6)-[(R)-S(8)-succinyldihydrolipoyl]-L-lysyl-[protein] + CoA [RHEA:15213]
